Path2Models BMID000000141967: Glucosinolate biosynthesis
Organism: Aedes aegypti
3 reactions and 1 gene.
The model assigns no subsystems; reactions are grouped by the KEGG pathway of their KEGG reaction, so a group may be only a fragment of its pathway. Arrows are two-way because the pipeline did not curate directions.

1. L-Valine:2-oxoglutarate aminotransferase, EC 2.6.1.42, 2.6.1.6
   3-methyl-2-oxobutanoate + L-glutamate ⇌ L-valine zwitterion + 2-oxoglutarate  (intracellular)
   Genes: AaeL_AAEL007909

2. L-Isoleucine:2-oxoglutarate aminotransferase, EC 2.6.1.42, 2.6.1.67
   2-oxoglutarate + L-isoleucine zwitterion ⇌ (S)-3-methyl-2-oxovalerate + L-glutamate  (intracellular)
   Genes: AaeL_AAEL007909

3. L-Leucine:2-oxoglutarate aminotransferase, EC 2.6.1.42, 2.6.1.6, 2.6.1.67
   4-methyl-2-oxopentanoate + L-glutamate ⇌ L-leucine zwitterion + 2-oxoglutarate  (intracellular)
   Genes: AaeL_AAEL007909